# CD80
Organism: Canis lupus familiaris

Ligands in cell-cell communication lists:
1. CD274: listed by ConnectomeDB2025; inferred from the human pair; PMID 17629517, 18585785, 20587542, 37036990
2. CD28: listed by ConnectomeDB2025; inferred from the human pair; PMID 17953528
3. CTLA4 (Cytotoxic T-lymphocyte protein 4): listed by ConnectomeDB2025; inferred from the human pair; PMID 17953528